Organism: Oryza barthii
Source: ObarthiiCyc enzyme list, placed on PMN pathways by enzyme name (computationally predicted pathway/genome database)

Reaction steps:
1. β-D-fructofuranose 6-phosphate <=> α-D-glucose 6-phosphate (EC 5.3.1.9)
   enzyme: glucose-6-phosphate isomerase, encoded by OBART08G18170, OBART03G35980, OBART06G09780, OBART09G13270
2. D-glucopyranose 6-phosphate <=> α-D-glucopyranose 1-phosphate (EC 5.4.2.2)
   enzyme: phosphoglucomutase, encoded by OBART03G31750, OBART06G14990, OBART07G12850, OBART10G04600
3. H+ + α-D-glucopyranose 1-phosphate + ATP => ADP-α-D-glucose + diphosphate (EC 2.7.7.27)
   enzyme: glucose-1-phosphate adenylyltransferase, encoded by OBART08G11760, OBART03G33230, OBART09G04460, OBART07G08590, OBART01G23700, OBART05G27050
4. ADP-α-D-glucose + a (1→4)-α-D-glucan => ADP + a (1→4)-α-D-glucan (EC 2.4.1.21)
   enzyme: glycogen synthase, encoded by OBART02G32300, OBART02G36610, OBART08G05320, OBART06G04010, OBART04G26440, OBART06G08250, OBART07G08510, OBART10G05250, OBART01G29190, OBART10G11180, OBART05G23810
5. a (1→4)-α-D-glucan => a (1,6)-α-D-glucosyl-(1,4)-α-glucan (EC 2.4.1.18)
   enzyme: 1,4-alpha-glucan branching enzyme, encoded by OBART06G27990, OBART06G14610, OBART04G11680, OBART02G18870
6. n (1,6)-α-D-glucosyl-(1,4)-α-glucan + n H2O => n maltooligosaccharide + n (1,6)-α-D-glucosyl-(1,4)-α-glucan (EC 3.2.1.68)
   enzyme: Isoamylase, encoded by OBART08G20830, OBART09G13480, OBART05G15370
7. n (1,6)-α-D-glucosyl-(1,4)-α-glucan => n amylopectin (location: chloroplast stroma)
   no enzyme is linked to this step in the database
8. ADP-α-D-glucose + n (1→4)-α-D-glucan => ADP + n α-amylose (EC 2.4.1.242)
   no enzyme is linked to this step in the database
   follows step 4
9. n α-amylose => n amylopectin (EC 2.4.1.18)
   no enzyme is linked to this step in the database
10. n amylopectin + α-amylose => n starch
   no enzyme is linked to this step in the database
   follows step 8, 7

Genes (32): OBART08G18170, OBART03G35980, OBART06G09780, OBART09G13270, OBART03G31750, OBART06G14990, OBART07G12850, OBART10G04600, OBART08G11760, OBART03G33230, OBART09G04460, OBART07G08590, OBART01G23700, OBART05G27050, OBART02G32300, OBART02G36610, OBART08G05320, OBART06G04010, OBART04G26440, OBART06G08250, OBART07G08510, OBART10G05250, OBART01G29190, OBART10G11180, OBART05G23810, OBART06G27990, OBART06G14610, OBART04G11680, OBART02G18870, OBART08G20830, OBART09G13480, OBART05G15370

Pathway name: starch biosynthesis

Identifier: PWY-622
Pathway class: Glycogen and Starch Biosynthesis
Part of: superpathway of sucrose and starch metabolism I (non-photosynthetic tissue)
Linked pathways: 3-phospho-D-glycerate -> Calvin-Benson-Bassham cycle; β-D-fructofuranose 6-phosphate -> Calvin-Benson-Bassham cycle; starch -> starch degradation II
Expected taxonomic range: Rhodophyta; Cyanobacteriota; Viridiplantae
Evidence in the reference record: experimental
References: PMID 10929100, 18400487, 23393426, 18815382, 11208806, 21185717, 12239416

Summary (from the reference record of this pathway):
General Background Glycogen and starch, megadalton-sized glucose polymers, are the major reservoir of readily available energy and carbon compounds in most living organisms, ranging from archaea, eubacteria and yeasts, up to higher eukaryotes including plants and animals. Only parasites seem to lack enzymes for the metabolism of these compounds [PMID 12175798]. The linkages between the glucose units in glycogen are comprised of approximately 90% α-1,4 linkages, with the remainder being α-1,6 branch glucosyl linkages. The average chain length is about 12 to 14 glucose units. T he structure of starch in higher plants differs from that of glycogen in animals and bacteria in that amylopectin, a major component of starch, has a highly organized structure designated as tandem-cluster structure, in which the structural unit clusters are tandem-linked to form amylopectin molecules. The tandem-cluster structure of amylopectin is considered to be synthesized by concerted reactions catalyzed by three classes of enzymes, i.e. starch synthase, starch branching enzyme and starch debranching enzyme, each of which is composed of multiple isozymes having different contribution to the cluster structure. In contrast, it is generally accepted that glycogen can be synthesized by a single form of glycogen synthase and glycogen branching enzyme in animals and bacteria. Glycogen and starch synthases are classified in two large and distinct famillies: the mammalian and yeast enzymes utilize UDP-α-D-glucose as the glucosyl group donor (see glycogen biosynthesis), while bacterial and plant enzymes prefer ADP-α-D-glucose (see glycogen biosynthesis I (from ADP-D-Glucose) and starch biosynthesis). It has been reported that cyanobacteria synthesize glycogen while red algae produce floridean-starch with structure that is intermediate between starch and glycogen, and that green algae accumulate amylopectin-like polysaccharides. However, some cyanobacteria have distinct α-polyglucans (which were designated as semi-amylopectin), making them a transition point between glycogen and starch biosynthesis [PMID 15695453]. About This Pathway Starch is an α-glucan. Its counter part in animals is glycogen. There are two types of starch: amylose and amylopectin. Amylose contains up to several thousand α-glucosyl units linked almost exclusively in α(1->4) linkage with very few branches of α(1->6) linkage. Amylose accounts for 30% of starch. Amylopectin, on the other hand is a much more branched molecule and contains up to several million glucosyl residues. Amylopectin accounts for 70% of starch. Starch is synthesized in plastids, including chloroplasts in photosynthetic tissues and amyloplasts in non-photosynthetic tissues such as seeds, roots, and tubers. Starch synthesized in chloroplasts of photosynthetic tissues is degraded to hexoses during the dark period. The derived hexoses are exported to the cytosol and used in sucrose synthesis. But the majority of hexoses derived from starch degradation are converted to triose phosphate which is then transported to the cytosol for sucrose synthesis. Sucrose can be readily transported to non-photosynthetic tissues to support plant growth or for starch synthesis in amyloplasts. The starch biosynthesis pathway depicted here includes both chloroplast and amyloplast pathways. The starting point for chloroplast pathway is fructose-6-phosphate, a product of photosynthetic carbon fixation. The starting point for amyloplast pathway is glucose-1-phosphate, a product of sucrose degradation. Studies from potato, pea, and maize indicate that glucose-6-phosphate, in addition to glucose-1-phosphate, can be imported into the amyloplast and can serve as the starting point for starch biosynthesis [PMID 10929100].
